Organism: Streptomyces collinus Tu 365. Proteins placed by automatic annotation (unreviewed entries).

Member: D-alanine--D-alanine ligase (EC 6.3.2.4). Genes: ddl (B446_26110, S5VVW9)
  2 D-alanine + ATP = D-alanyl-D-alanine + ADP + phosphate + H(+) [RHEA:11224]
Member: UDP-N-acetylmuramate dehydrogenase (EC 1.3.1.98). Genes: murB (B446_21930, S5UVH5)
  UDP-N-acetyl-alpha-D-muramate + NADP(+) = UDP-N-acetyl-3-O-(1-carboxyvinyl)-alpha-D-glucosamine + NADPH + H(+) [RHEA:12248]
Member: UDP-N-acetylmuramoyl-L-alanine--D-glutamate ligase (EC 6.3.2.9). Genes: murD (B446_10940, S5VKQ3)
  UDP-N-acetyl-alpha-D-muramoyl-L-alanine + D-glutamate + ATP = UDP-N-acetyl-alpha-D-muramoyl-L-alanyl-D-glutamate + ADP + phosphate + H(+) [RHEA:16429]
Member: UDP-N-acetylglucosamine 1-carboxyvinyltransferase (EC 2.5.1.7). Genes: murA (B446_15380, S5V487)
  phosphoenolpyruvate + UDP-N-acetyl-alpha-D-glucosamine = UDP-N-acetyl-3-O-(1-carboxyvinyl)-alpha-D-glucosamine + phosphate [RHEA:18681]
Member: UDP-N-acetylmuramate--L-alanine ligase (EC 6.3.2.8). Genes: murC (B446_28400, S5V3W8)
  UDP-N-acetyl-alpha-D-muramate + L-alanine + ATP = UDP-N-acetyl-alpha-D-muramoyl-L-alanine + ADP + phosphate + H(+) [RHEA:23372]
Member: UDP-N-acetylmuramoyl-L-alanyl-D-glutamate--2,6-diaminopimelate ligase (EC 6.3.2.13). Genes: murE (B446_10955, S5UPN8)
  UDP-N-acetyl-alpha-D-muramoyl-L-alanyl-D-glutamate + meso-2,6-diaminopimelate + ATP = UDP-N-acetyl-alpha-D-muramoyl-L-alanyl-gamma-D-glutamyl-meso-2,6-diaminopimelate + ADP + phosphate + H(+) [RHEA:23676]
Member: UDP-N-acetylmuramoyl-tripeptide--D-alanyl-D-alanine ligase (EC 6.3.2.10). Genes: murF (B446_10950, S5VEM8)
  D-alanyl-D-alanine + UDP-N-acetyl-alpha-D-muramoyl-L-alanyl-gamma-D-glutamyl-meso-2,6-diaminopimelate + ATP = UDP-N-acetyl-alpha-D-muramoyl-L-alanyl-gamma-D-glutamyl-meso-2,6-diaminopimeloyl-D-alanyl-D-alanine + ADP + phosphate + H(+) [RHEA:28374]
Member: phospho-N-acetylmuramoyl-pentapeptide-transferase (EC 2.7.8.13). Genes: mraY (B446_10945, S5UT46)
  UDP-N-acetyl-alpha-D-muramoyl-L-alanyl-gamma-D-glutamyl-meso-2,6-diaminopimeloyl-D-alanyl-D-alanine + di-trans,octa-cis-undecaprenyl phosphate = di-trans,octa-cis-undecaprenyl diphospho-N-acetyl-alpha-D-muramoyl-L-alanyl-D-glutamyl-meso-2,6-diaminopimeloyl-D-alanyl-D-alanine + UMP [RHEA:28386]
Member: undecaprenyldiphospho-muramoylpentapeptide beta-N-acetylglucosaminyltransferase (EC 2.4.1.227). Genes: murG (B446_10930, S5UPN3)
  di-trans,octa-cis-undecaprenyl diphospho-N-acetyl-alpha-D-muramoyl-L-alanyl-D-glutamyl-meso-2,6-diaminopimeloyl-D-alanyl-D-alanine + UDP-N-acetyl-alpha-D-glucosamine = di-trans,octa-cis-undecaprenyl diphospho-[N-acetyl-alpha-D-glucosaminyl-(1->4)]-N-acetyl-alpha-D-muramoyl-L-alanyl-D-glutamyl-meso-2,6-diaminopimeloyl-D-alanyl-D-alanine + UDP + H(+) [RHEA:31227]
Member: lipid II isoglutaminyl synthase (glutamine-hydrolyzing) (EC 6.3.5.13); glutaminase (EC 3.5.1.2). Genes: gatD (B446_06345, S5UMA3)
  beta-D-GlcNAc-(1->4)-Mur2Ac(oyl-L-Ala-gamma-D-Glu-L-Lys-D-Ala-D-Ala)-di-trans,octa-cis-undecaprenyl diphosphate + L-glutamine + ATP + H2O = beta-D-GlcNAc-(1->4)-Mur2Ac(oyl-L-Ala-D-isoglutaminyl-L-Lys-D-Ala-D-Ala)-di-trans,octa-cis-undecaprenyl diphosphate + L-glutamate + ADP + phosphate + H(+) [RHEA:57928]
  L-glutamine + H2O = L-glutamate + NH4(+) [RHEA:15889]
Member: lipid II isoglutaminyl synthase (glutamine-hydrolyzing) (EC 6.3.5.13). Genes: murT (B446_06340, S5VC22)
  beta-D-GlcNAc-(1->4)-Mur2Ac(oyl-L-Ala-gamma-D-Glu-L-Lys-D-Ala-D-Ala)-di-trans,octa-cis-undecaprenyl diphosphate + L-glutamine + ATP + H2O = beta-D-GlcNAc-(1->4)-Mur2Ac(oyl-L-Ala-D-isoglutaminyl-L-Lys-D-Ala-D-Ala)-di-trans,octa-cis-undecaprenyl diphosphate + L-glutamate + ADP + phosphate + H(+) [RHEA:57928]
  beta-D-GlcNAc-(1->4)-Mur2Ac(oyl-L-Ala-gamma-D-Glu-L-Lys-D-Ala-D-Ala)-di-trans,octa-cis-undecaprenyl diphosphate + ATP = beta-D-GlcNAc-(1->4)-Mur2Ac(oyl-L-Ala-gamma-D-O-P-Glu-L-Lys-D-Ala-D-Ala)-di-trans,octa-cis-undecaprenyl diphosphate + ADP [RHEA:59488]
  beta-D-GlcNAc-(1->4)-Mur2Ac(oyl-L-Ala-gamma-D-O-P-Glu-L-Lys-D-Ala-D-Ala)-di-trans,octa-cis-undecaprenyl diphosphate + NH4(+) = beta-D-GlcNAc-(1->4)-Mur2Ac(oyl-L-Ala-D-isoglutaminyl-L-Lys-D-Ala-D-Ala)-di-trans,octa-cis-undecaprenyl diphosphate + phosphate + H(+) [RHEA:57932]
Other members. Genes: B446_16560 (S5USL7), B446_16810 (S5USQ9), B446_11270 (S5UT99), B446_23160 (S5V8J0), B446_25580 (S5V9Z3), B446_22850 (S5VLF4), B446_25585 (S5VVM1), B446_30180 (S5VXY7)

Pathway: peptidoglycan biosynthesis (cell wall biogenesis) in Streptomyces collinus Tu 365.
